Lipoprotein biosynthesis (signal peptide cleavage) in Fervidobacterium pennivorans DSM 9078

Class: Protein modification. Proteins placed by automatic annotation (unreviewed entries).

Other members. Genes: lspA (Ferpe_0667, H9UBA1)
